Organism: Leersia perrieri
Source: PlantRegMap (part 1 of 4)
Method: promoter scan with the factor's binding motif, no further support

Genes with the motif in their promoter (7225):
COQ3, COQ6, EIF6, EPlLPEG00000000023, EPlLPEG00000000030, EPlLPEG00000000037, EPlLPEG00000000041, EPlLPEG00000000044, EPlLPEG00000000092, EPlLPEG00000000180, EPlLPEG00000000208, EPlLPEG00000000227, EPlLPEG00000000256, EPlLPEG00000000258, EPlLPEG00000000260, EPlLPEG00000000289, EPlLPEG00000000291, EPlLPEG00000000324, EPlLPEG00000000579, EPlLPEG00000000627, EPlLPEG00000000649, EPlLPEG00000000651, EPlLPEG00000000658, EPlLPEG00000000669, EPlLPEG00000000671,
EPlLPEG00000000732, EPlLPEG00000000800, EPlLPEG00000000804, EPlLPEG00000000872, EPlLPEG00000000992, EPlLPEG00000000999, EPlLPEG00000001000, EPlLPEG00000001043, EPlLPEG00000001048, EPlLPEG00000001049, EPlLPEG00000001058, EPlLPEG00000001065, EPlLPEG00000001077, EPlLPEG00000001080, EPlLPEG00000001163, EPlLPEG00000001173, EPlLPEG00000001181, EPlLPEG00000001227, EPlLPEG00000001249, EPlLPEG00000001264, EPlLPEG00000001277, EPlLPEG00000001295, EPlLPEG00000001299, EPlLPEG00000001302, EPlLPEG00000001311,
EPlLPEG00000001313, EPlLPEG00000001314, EPlLPEG00000001321, EPlLPEG00000001325, EPlLPEG00000001326, EPlLPEG00000001328, EPlLPEG00000001337, EPlLPEG00000001346, EPlLPEG00000001350, EPlLPEG00000001365, EPlLPEG00000001368, EPlLPEG00000001413, EPlLPEG00000001414, EPlLPEG00000001417, EPlLPEG00000001420, EPlLPEG00000001431, EPlLPEG00000001445, EPlLPEG00000001461, EPlLPEG00000001474, EPlLPEG00000001501, EPlLPEG00000001536, EPlLPEG00000001552, EPlLPEG00000001559, EPlLPEG00000001563, EPlLPEG00000001569,
EPlLPEG00000001612, EPlLPEG00000001643, EPlLPEG00000001693, EPlLPEG00000001698, EPlLPEG00000001727, EPlLPEG00000001751, EPlLPEG00000001770, EPlLPEG00000001790, EPlLPEG00000001801, EPlLPEG00000001803, EPlLPEG00000001808, EPlLPEG00000001848, EPlLPEG00000001875, EPlLPEG00000001908, EPlLPEG00000001927, EPlLPEG00000001939, EPlLPEG00000001948, EPlLPEG00000001984, EPlLPEG00000001988, GATB, LIP1P, LPERR01G00040, LPERR01G00050, LPERR01G00070, LPERR01G00120,
LPERR01G00190, LPERR01G00340, LPERR01G00360, LPERR01G00370, LPERR01G00390, LPERR01G00410, LPERR01G00420, LPERR01G00430, LPERR01G00450, LPERR01G00460, LPERR01G00510, LPERR01G00550, LPERR01G00560, LPERR01G00610, LPERR01G00620, LPERR01G00650, LPERR01G00660, LPERR01G00710, LPERR01G00730, LPERR01G00750, LPERR01G00770, LPERR01G00840, LPERR01G00970, LPERR01G01050, LPERR01G01080,
LPERR01G01130, LPERR01G01140, LPERR01G01230, LPERR01G01310, LPERR01G01320, LPERR01G01340, LPERR01G01410, LPERR01G01430, LPERR01G01460, LPERR01G01490, LPERR01G01500, LPERR01G01590, LPERR01G01690, LPERR01G01700, LPERR01G01710, LPERR01G01720, LPERR01G01740, LPERR01G01790, LPERR01G01800, LPERR01G01870, LPERR01G01910, LPERR01G02060, LPERR01G02080, LPERR01G02110, LPERR01G02170,
LPERR01G02180, LPERR01G02200, LPERR01G02230, LPERR01G02320, LPERR01G02360, LPERR01G02370, LPERR01G02440, LPERR01G02450, LPERR01G02480, LPERR01G02490, LPERR01G02500, LPERR01G02540, LPERR01G02560, LPERR01G02650, LPERR01G02670, LPERR01G02680, LPERR01G02710, LPERR01G02720, LPERR01G02740, LPERR01G02890, LPERR01G02970, LPERR01G03020, LPERR01G03190, LPERR01G03200, LPERR01G03300,
LPERR01G03320, LPERR01G03350, LPERR01G03360, LPERR01G03370, LPERR01G03380, LPERR01G03390, LPERR01G03400, LPERR01G03410, LPERR01G03420, LPERR01G03430, LPERR01G03510, LPERR01G03520, LPERR01G03540, LPERR01G03690, LPERR01G03750, LPERR01G03760, LPERR01G03820, LPERR01G03850, LPERR01G03860, LPERR01G04000, LPERR01G04130, LPERR01G04140, LPERR01G04160, LPERR01G04180, LPERR01G04230,
LPERR01G04270, LPERR01G04320, LPERR01G04360, LPERR01G04390, LPERR01G04450, LPERR01G04530, LPERR01G04560, LPERR01G04570, LPERR01G04610, LPERR01G04620, LPERR01G04680, LPERR01G04790, LPERR01G04800, LPERR01G04830, LPERR01G04850, LPERR01G04890, LPERR01G04910, LPERR01G04920, LPERR01G04970, LPERR01G05000, LPERR01G05020, LPERR01G05040, LPERR01G05130, LPERR01G05150, LPERR01G05160,
LPERR01G05180, LPERR01G05210, LPERR01G05240, LPERR01G05250, LPERR01G05260, LPERR01G05320, LPERR01G05340, LPERR01G05350, LPERR01G05410, LPERR01G05420, LPERR01G05500, LPERR01G05520, LPERR01G05590, LPERR01G05620, LPERR01G05640, LPERR01G05700, LPERR01G05710, LPERR01G05730, LPERR01G05740, LPERR01G05770, LPERR01G05860, LPERR01G05880, LPERR01G05910, LPERR01G05930, LPERR01G05990,
LPERR01G06000, LPERR01G06050, LPERR01G06070, LPERR01G06120, LPERR01G06130, LPERR01G06140, LPERR01G06210, LPERR01G06220, LPERR01G06300, LPERR01G06340, LPERR01G06380, LPERR01G06390, LPERR01G06460, LPERR01G06560, LPERR01G06580, LPERR01G06620, LPERR01G06670, LPERR01G06740, LPERR01G06880, LPERR01G07010, LPERR01G07020, LPERR01G07040, LPERR01G07120, LPERR01G07160, LPERR01G07170,
LPERR01G07180, LPERR01G07210, LPERR01G07220, LPERR01G07230, LPERR01G07260, LPERR01G07270, LPERR01G07310, LPERR01G07320, LPERR01G07400, LPERR01G07440, LPERR01G07590, LPERR01G07600, LPERR01G07620, LPERR01G07710, LPERR01G07730, LPERR01G07790, LPERR01G07830, LPERR01G07880, LPERR01G07950, LPERR01G07970, LPERR01G07980, LPERR01G07990, LPERR01G08080, LPERR01G08100, LPERR01G08140,
LPERR01G08150, LPERR01G08180, LPERR01G08220, LPERR01G08290, LPERR01G08320, LPERR01G08380, LPERR01G08390, LPERR01G08410, LPERR01G08420, LPERR01G08470, LPERR01G08500, LPERR01G08570, LPERR01G08580, LPERR01G08590, LPERR01G08620, LPERR01G08660, LPERR01G08680, LPERR01G08700, LPERR01G08800, LPERR01G08820, LPERR01G08830, LPERR01G08880, LPERR01G08930, LPERR01G08970, LPERR01G09020,
LPERR01G09030, LPERR01G09040, LPERR01G09120, LPERR01G09170, LPERR01G09190, LPERR01G09220, LPERR01G09310, LPERR01G09340, LPERR01G09430, LPERR01G09470, LPERR01G09480, LPERR01G09560, LPERR01G09590, LPERR01G09680, LPERR01G09780, LPERR01G09800, LPERR01G09810, LPERR01G09880, LPERR01G09890, LPERR01G09930, LPERR01G10040, LPERR01G10050, LPERR01G10070, LPERR01G10090, LPERR01G10120,
LPERR01G10160, LPERR01G10200, LPERR01G10230, LPERR01G10260, LPERR01G10280, LPERR01G10290, LPERR01G10340, LPERR01G10350, LPERR01G10360, LPERR01G10370, LPERR01G10460, LPERR01G10470, LPERR01G10630, LPERR01G10640, LPERR01G10660, LPERR01G10690, LPERR01G10770, LPERR01G10780, LPERR01G10790, LPERR01G10830, LPERR01G10840, LPERR01G10870, LPERR01G10920, LPERR01G10960, LPERR01G10970,
LPERR01G11000, LPERR01G11050, LPERR01G11060, LPERR01G11080, LPERR01G11110, LPERR01G11220, LPERR01G11300, LPERR01G11340, LPERR01G11400, LPERR01G11460, LPERR01G11470, LPERR01G11500, LPERR01G11550, LPERR01G11730, LPERR01G11760, LPERR01G11770, LPERR01G11800, LPERR01G11850, LPERR01G11870, LPERR01G11880, LPERR01G11960, LPERR01G12050, LPERR01G12060, LPERR01G12110, LPERR01G12120,
LPERR01G12180, LPERR01G12240, LPERR01G12290, LPERR01G12320, LPERR01G12340, LPERR01G12440, LPERR01G12460, LPERR01G12470, LPERR01G12490, LPERR01G12610, LPERR01G12620, LPERR01G12650, LPERR01G12730, LPERR01G12740, LPERR01G12750, LPERR01G12760, LPERR01G12830, LPERR01G12840, LPERR01G12860, LPERR01G12910, LPERR01G12950, LPERR01G13020, LPERR01G13060, LPERR01G13190, LPERR01G13260,
LPERR01G13280, LPERR01G13300, LPERR01G13430, LPERR01G13450, LPERR01G13490, LPERR01G13510, LPERR01G13530, LPERR01G13570, LPERR01G13740, LPERR01G13810, LPERR01G13830, LPERR01G13860, LPERR01G13920, LPERR01G13940, LPERR01G13950, LPERR01G13990, LPERR01G14120, LPERR01G14140, LPERR01G14160, LPERR01G14170, LPERR01G14260, LPERR01G14270, LPERR01G14280, LPERR01G14320, LPERR01G14370,
LPERR01G14420, LPERR01G14440, LPERR01G14580, LPERR01G14630, LPERR01G14700, LPERR01G14850, LPERR01G14870, LPERR01G14920, LPERR01G14930, LPERR01G14980, LPERR01G14990, LPERR01G15000, LPERR01G15010, LPERR01G15160, LPERR01G15190, LPERR01G15430, LPERR01G15440, LPERR01G15460, LPERR01G15480, LPERR01G15490, LPERR01G15530, LPERR01G15620, LPERR01G15650, LPERR01G15710, LPERR01G15790,
LPERR01G15830, LPERR01G15880, LPERR01G15890, LPERR01G15950, LPERR01G15970, LPERR01G16000, LPERR01G16030, LPERR01G16090, LPERR01G16110, LPERR01G16130, LPERR01G16180, LPERR01G16190, LPERR01G16250, LPERR01G16260, LPERR01G16320, LPERR01G16330, LPERR01G16510, LPERR01G16530, LPERR01G16610, LPERR01G16630, LPERR01G16650, LPERR01G16670, LPERR01G16700, LPERR01G16790, LPERR01G16800,
LPERR01G16810, LPERR01G16820, LPERR01G16840, LPERR01G16850, LPERR01G16890, LPERR01G16900, LPERR01G17060, LPERR01G17080, LPERR01G17100, LPERR01G17140, LPERR01G17170, LPERR01G17200, LPERR01G17210, LPERR01G17320, LPERR01G17350, LPERR01G17360, LPERR01G17390, LPERR01G17400, LPERR01G17420, LPERR01G17430, LPERR01G17490, LPERR01G17560, LPERR01G17700, LPERR01G17710, LPERR01G17720,
LPERR01G17740, LPERR01G17750, LPERR01G17760, LPERR01G17770, LPERR01G17820, LPERR01G17850, LPERR01G17890, LPERR01G17920, LPERR01G17930, LPERR01G17960, LPERR01G17990, LPERR01G18000, LPERR01G18010, LPERR01G18040, LPERR01G18060, LPERR01G18080, LPERR01G18100, LPERR01G18240, LPERR01G18310, LPERR01G18380, LPERR01G18390, LPERR01G18410, LPERR01G18540, LPERR01G18600, LPERR01G18670,
LPERR01G18700, LPERR01G18760, LPERR01G18820, LPERR01G18970, LPERR01G18980, LPERR01G19020, LPERR01G19100, LPERR01G19170, LPERR01G19190, LPERR01G19250, LPERR01G19260, LPERR01G19290, LPERR01G19300, LPERR01G19310, LPERR01G19330, LPERR01G19350, LPERR01G19360, LPERR01G19370, LPERR01G19390, LPERR01G19400, LPERR01G19420, LPERR01G19470, LPERR01G19510, LPERR01G19520, LPERR01G19590,
LPERR01G19640, LPERR01G19670, LPERR01G19680, LPERR01G19690, LPERR01G19710, LPERR01G19920, LPERR01G19940, LPERR01G20000, LPERR01G20140, LPERR01G20160, LPERR01G20220, LPERR01G20400, LPERR01G20610, LPERR01G20640, LPERR01G20650, LPERR01G20660, LPERR01G20690, LPERR01G20720, LPERR01G20750, LPERR01G20990, LPERR01G21050, LPERR01G21080, LPERR01G21110, LPERR01G21120, LPERR01G21270,
LPERR01G21310, LPERR01G21400, LPERR01G21430, LPERR01G21500, LPERR01G21600, LPERR01G21660, LPERR01G21680, LPERR01G21860, LPERR01G21930, LPERR01G21980, LPERR01G22030, LPERR01G22040, LPERR01G22060, LPERR01G22120, LPERR01G22130, LPERR01G22140, LPERR01G22190, LPERR01G22280, LPERR01G22350, LPERR01G22360, LPERR01G22380, LPERR01G22460, LPERR01G22510, LPERR01G22570, LPERR01G22620,
LPERR01G22680, LPERR01G22690, LPERR01G22710, LPERR01G22730, LPERR01G22760, LPERR01G22820, LPERR01G22830, LPERR01G22840, LPERR01G22860, LPERR01G22880, LPERR01G22930, LPERR01G23070, LPERR01G23130, LPERR01G23210, LPERR01G23240, LPERR01G23260, LPERR01G23270, LPERR01G23280, LPERR01G23290, LPERR01G23360, LPERR01G23380, LPERR01G23450, LPERR01G23460, LPERR01G23470, LPERR01G23620,
LPERR01G23660, LPERR01G23720, LPERR01G23840, LPERR01G24040, LPERR01G24100, LPERR01G24130, LPERR01G24290, LPERR01G24300, LPERR01G24390, LPERR01G24500, LPERR01G24590, LPERR01G24700, LPERR01G24710, LPERR01G24740, LPERR01G24760, LPERR01G24780, LPERR01G24790, LPERR01G24810, LPERR01G25150, LPERR01G25160, LPERR01G25170, LPERR01G25450, LPERR01G25480, LPERR01G25490, LPERR01G25520,
LPERR01G25580, LPERR01G25610, LPERR01G25690, LPERR01G25740, LPERR01G25780, LPERR01G25820, LPERR01G25980, LPERR01G26000, LPERR01G26010, LPERR01G26040, LPERR01G26080, LPERR01G26280, LPERR01G26310, LPERR01G26380, LPERR01G26390, LPERR01G26430, LPERR01G26450, LPERR01G26540, LPERR01G26560, LPERR01G26570, LPERR01G26620, LPERR01G26640, LPERR01G26650, LPERR01G26690, LPERR01G26700,
LPERR01G26720, LPERR01G26750, LPERR01G26800, LPERR01G26820, LPERR01G26920, LPERR01G27060, LPERR01G27190, LPERR01G27200, LPERR01G27270, LPERR01G27360, LPERR01G27370, LPERR01G27450, LPERR01G27480, LPERR01G27530, LPERR01G27660, LPERR01G27690, LPERR01G27700, LPERR01G27760, LPERR01G27770, LPERR01G27790, LPERR01G27810, LPERR01G27890, LPERR01G27920, LPERR01G27930, LPERR01G28020,
LPERR01G28060, LPERR01G28140, LPERR01G28220, LPERR01G28240, LPERR01G28340, LPERR01G28370, LPERR01G28380, LPERR01G28520, LPERR01G28670, LPERR01G28760, LPERR01G28780, LPERR01G28790, LPERR01G28810, LPERR01G28870, LPERR01G28940, LPERR01G28990, LPERR01G29080, LPERR01G29100, LPERR01G29110, LPERR01G29120, LPERR01G29160, LPERR01G29240, LPERR01G29250, LPERR01G29450, LPERR01G29480,
LPERR01G29500, LPERR01G29540, LPERR01G29600, LPERR01G29640, LPERR01G29660, LPERR01G29750, LPERR01G29770, LPERR01G29820, LPERR01G29890, LPERR01G30010, LPERR01G30110, LPERR01G30130, LPERR01G30150, LPERR01G30190, LPERR01G30250, LPERR01G30300, LPERR01G30310, LPERR01G30450, LPERR01G30510, LPERR01G30530, LPERR01G30540, LPERR01G30620, LPERR01G30720, LPERR01G30730, LPERR01G30740,
LPERR01G30780, LPERR01G30790, LPERR01G30840, LPERR01G30910, LPERR01G30940, LPERR01G30950, LPERR01G30960, LPERR01G31160, LPERR01G31170, LPERR01G31190, LPERR01G31290, LPERR01G31300, LPERR01G31370, LPERR01G31440, LPERR01G31590, LPERR01G31640, LPERR01G31660, LPERR01G31690, LPERR01G31700, LPERR01G31720, LPERR01G31800, LPERR01G31810, LPERR01G31890, LPERR01G31910, LPERR01G31950,
LPERR01G31980, LPERR01G32100, LPERR01G32200, LPERR01G32260, LPERR01G32390, LPERR01G32470, LPERR01G32520, LPERR01G32570, LPERR01G32660, LPERR01G32740, LPERR01G32950, LPERR01G32980, LPERR01G33040, LPERR01G33050, LPERR01G33100, LPERR01G33180, LPERR01G33210, LPERR01G33240, LPERR01G33250, LPERR01G33320, LPERR01G33330, LPERR01G33370, LPERR01G33420, LPERR01G33480, LPERR01G33560,
LPERR01G33660, LPERR01G33690, LPERR01G33730, LPERR01G33820, LPERR01G33830, LPERR01G34010, LPERR01G34090, LPERR01G34110, LPERR01G34180, LPERR01G34200, LPERR01G34240, LPERR01G34290, LPERR01G34310, LPERR01G34370, LPERR01G34410, LPERR01G34530, LPERR01G34620, LPERR01G34750, LPERR01G34830, LPERR01G34870, LPERR01G34920, LPERR01G34950, LPERR01G34990, LPERR01G35030, LPERR01G35090,
LPERR01G35110, LPERR01G35130, LPERR01G35160, LPERR01G35220, LPERR01G35230, LPERR01G35240, LPERR01G35270, LPERR01G35350, LPERR01G35420, LPERR01G35460, LPERR01G35480, LPERR01G35510, LPERR01G35520, LPERR01G35550, LPERR01G35560, LPERR01G35600, LPERR01G35640, LPERR01G35700, LPERR01G35740, LPERR01G35750, LPERR01G35790, LPERR01G35810, LPERR01G35840, LPERR01G35870, LPERR01G36120,
LPERR01G36150, LPERR01G36160, LPERR01G36200, LPERR01G36210, LPERR01G36410, LPERR01G36480, LPERR01G36570, LPERR01G36640, LPERR01G36660, LPERR01G36790, LPERR01G36860, LPERR01G36870, LPERR01G36900, LPERR01G36920, LPERR01G37030, LPERR01G37080, LPERR01G37120, LPERR01G37140, LPERR01G37190, LPERR01G37260, LPERR01G37270, LPERR01G37300, LPERR01G37370, LPERR01G37390, LPERR01G37440,
LPERR01G37450, LPERR01G37470, LPERR01G37540, LPERR01G37610, LPERR01G37720, LPERR01G37780, LPERR01G37860, LPERR01G37950, LPERR01G38020, LPERR01G38050, LPERR01G38100, LPERR01G38300, LPERR01G38310, LPERR01G38350, LPERR01G38380, LPERR01G38420, LPERR01G38440, LPERR01G38450, LPERR01G38480, LPERR01G38530, LPERR01G38580, LPERR01G38640, LPERR01G38680, LPERR01G38710, LPERR01G38740,
LPERR01G38750, LPERR01G38770, LPERR01G38820, LPERR01G38860, LPERR01G38870, LPERR01G38910, LPERR01G38950, LPERR01G38960, LPERR01G39000, LPERR01G39010, LPERR01G39090, LPERR01G39100, LPERR01G39150, LPERR01G39170, LPERR01G39180, LPERR01G39190, LPERR01G39200, LPERR01G39230, LPERR01G39240, LPERR01G39260, LPERR01G39280, LPERR01G39290, LPERR01G39380, LPERR01G39410, LPERR01G39420,
LPERR01G39440, LPERR01G39550, LPERR01G39570, LPERR01G39600, LPERR01G39650, LPERR01G39750, LPERR01G39830, LPERR01G39850, LPERR01G39920, LPERR01G40040, LPERR01G40120, LPERR01G40160, LPERR01G40190, LPERR01G40210, LPERR02G00040, LPERR02G00110, LPERR02G00150, LPERR02G00160, LPERR02G00170, LPERR02G00280, LPERR02G00300, LPERR02G00320, LPERR02G00400, LPERR02G00420, LPERR02G00430,
LPERR02G00450, LPERR02G00460, LPERR02G00470, LPERR02G00480, LPERR02G00500, LPERR02G00540, LPERR02G00570, LPERR02G00590, LPERR02G00620, LPERR02G00680, LPERR02G00690, LPERR02G00720, LPERR02G00770, LPERR02G00810, LPERR02G00860, LPERR02G00870, LPERR02G00960, LPERR02G00980, LPERR02G01020, LPERR02G01030, LPERR02G01040, LPERR02G01070, LPERR02G01140, LPERR02G01170, LPERR02G01270,
LPERR02G01310, LPERR02G01340, LPERR02G01550, LPERR02G01560, LPERR02G01600, LPERR02G01620, LPERR02G01630, LPERR02G01690, LPERR02G01700, LPERR02G01780, LPERR02G01810, LPERR02G01830, LPERR02G01850, LPERR02G01950, LPERR02G01980, LPERR02G02060, LPERR02G02150, LPERR02G02190, LPERR02G02290, LPERR02G02300, LPERR02G02360, LPERR02G02380, LPERR02G02390, LPERR02G02400, LPERR02G02430,
LPERR02G02440, LPERR02G02450, LPERR02G02460, LPERR02G02480, LPERR02G02530, LPERR02G02560, LPERR02G02640, LPERR02G02680, LPERR02G02730, LPERR02G02880, LPERR02G02900, LPERR02G02940, LPERR02G02970, LPERR02G02990, LPERR02G03080, LPERR02G03100, LPERR02G03140, LPERR02G03150, LPERR02G03210, LPERR02G03240, LPERR02G03350, LPERR02G03390, LPERR02G03410, LPERR02G03450, LPERR02G03500,
LPERR02G03510, LPERR02G03540, LPERR02G03560, LPERR02G03610, LPERR02G03770, LPERR02G03800, LPERR02G03840, LPERR02G03860, LPERR02G03950, LPERR02G03960, LPERR02G03980, LPERR02G04090, LPERR02G04120, LPERR02G04170, LPERR02G04220, LPERR02G04240, LPERR02G04250, LPERR02G04270, LPERR02G04320, LPERR02G04330, LPERR02G04340, LPERR02G04360, LPERR02G04370, LPERR02G04390, LPERR02G04430,
LPERR02G04440, LPERR02G04470, LPERR02G04480, LPERR02G04490, LPERR02G04500, LPERR02G04550, LPERR02G04650, LPERR02G04690, LPERR02G04730, LPERR02G04780, LPERR02G04790, LPERR02G04800, LPERR02G04820, LPERR02G04830, LPERR02G04870, LPERR02G04910, LPERR02G04920, LPERR02G04990, LPERR02G05010, LPERR02G05020, LPERR02G05040, LPERR02G05070, LPERR02G05080, LPERR02G05130, LPERR02G05170,
LPERR02G05180, LPERR02G05220, LPERR02G05240, LPERR02G05310, LPERR02G05330, LPERR02G05360, LPERR02G05430, LPERR02G05470, LPERR02G05480, LPERR02G05510, LPERR02G05580, LPERR02G05590, LPERR02G05610, LPERR02G05650, LPERR02G05670, LPERR02G05770, LPERR02G05800, LPERR02G05810, LPERR02G05850, LPERR02G05870, LPERR02G05930, LPERR02G05940, LPERR02G05960, LPERR02G06040, LPERR02G06070,
LPERR02G06080, LPERR02G06090, LPERR02G06120, LPERR02G06130, LPERR02G06140, LPERR02G06180, LPERR02G06210, LPERR02G06280, LPERR02G06360, LPERR02G06400, LPERR02G06460, LPERR02G06550, LPERR02G06570, LPERR02G06620, LPERR02G06630, LPERR02G06650, LPERR02G06680, LPERR02G06700, LPERR02G06760, LPERR02G06780, LPERR02G06820, LPERR02G06870, LPERR02G06930, LPERR02G07010, LPERR02G07040,
LPERR02G07080, LPERR02G07100, LPERR02G07130, LPERR02G07150, LPERR02G07200, LPERR02G07210, LPERR02G07290, LPERR02G07340, LPERR02G07370, LPERR02G07490, LPERR02G07510, LPERR02G07520, LPERR02G07600, LPERR02G07690, LPERR02G07700, LPERR02G07720, LPERR02G07810, LPERR02G07890, LPERR02G07960, LPERR02G07970, LPERR02G07980, LPERR02G08030, LPERR02G08050, LPERR02G08220, LPERR02G08250,
LPERR02G08300, LPERR02G08320, LPERR02G08350, LPERR02G08390, LPERR02G08540, LPERR02G08580, LPERR02G08590, LPERR02G08620, LPERR02G08640, LPERR02G08840, LPERR02G08880, LPERR02G08900, LPERR02G08930, LPERR02G08950, LPERR02G08960, LPERR02G08970, LPERR02G08980, LPERR02G09010, LPERR02G09020, LPERR02G09040, LPERR02G09070, LPERR02G09110, LPERR02G09130, LPERR02G09210, LPERR02G09220,
LPERR02G09260, LPERR02G09300, LPERR02G09320, LPERR02G09330, LPERR02G09340, LPERR02G09370, LPERR02G09410, LPERR02G09440, LPERR02G09470, LPERR02G09490, LPERR02G09600, LPERR02G09680, LPERR02G09720, LPERR02G09780, LPERR02G09870, LPERR02G09890, LPERR02G09910, LPERR02G09950, LPERR02G10000, LPERR02G10020, LPERR02G10050, LPERR02G10080, LPERR02G10120, LPERR02G10140, LPERR02G10210,
LPERR02G10230, LPERR02G10270, LPERR02G10290, LPERR02G10330, LPERR02G10390, LPERR02G10460, LPERR02G10470, LPERR02G10510, LPERR02G10530, LPERR02G10570, LPERR02G10610, LPERR02G10640, LPERR02G10650, LPERR02G10700, LPERR02G10730, LPERR02G10740, LPERR02G10780, LPERR02G10840, LPERR02G10870, LPERR02G10910, LPERR02G10930, LPERR02G10940, LPERR02G10970, LPERR02G10980, LPERR02G11050,
LPERR02G11180, LPERR02G11240, LPERR02G11340, LPERR02G11360, LPERR02G11390, LPERR02G11420, LPERR02G11440, LPERR02G11450, LPERR02G11460, LPERR02G11480, LPERR02G11580, LPERR02G11620, LPERR02G11630, LPERR02G11660, LPERR02G11710, LPERR02G11820, LPERR02G11940, LPERR02G12010, LPERR02G12060, LPERR02G12080, LPERR02G12150, LPERR02G12170, LPERR02G12220, LPERR02G12240, LPERR02G12260,
LPERR02G12280, LPERR02G12290, LPERR02G12370, LPERR02G12550, LPERR02G12590, LPERR02G12600, LPERR02G12640, LPERR02G12670, LPERR02G12690, LPERR02G12720, LPERR02G12740, LPERR02G12750, LPERR02G12780, LPERR02G12800, LPERR02G12850, LPERR02G12910, LPERR02G12920, LPERR02G12950, LPERR02G12960, LPERR02G13000, LPERR02G13020, LPERR02G13030, LPERR02G13040, LPERR02G13050, LPERR02G13070,
LPERR02G13160, LPERR02G13170, LPERR02G13210, LPERR02G13220, LPERR02G13250, LPERR02G13380, LPERR02G13470, LPERR02G13480, LPERR02G13550, LPERR02G13570, LPERR02G13620, LPERR02G13640, LPERR02G13660, LPERR02G13690, LPERR02G13700, LPERR02G13780, LPERR02G13880, LPERR02G13900, LPERR02G13920, LPERR02G14030, LPERR02G14060, LPERR02G14130, LPERR02G14140, LPERR02G14180, LPERR02G14240,
LPERR02G14250, LPERR02G14300, LPERR02G14470, LPERR02G14510, LPERR02G14520, LPERR02G14620, LPERR02G14650, LPERR02G14680, LPERR02G14720, LPERR02G14820, LPERR02G14870, LPERR02G14900, LPERR02G14930, LPERR02G14970, LPERR02G14980, LPERR02G15020, LPERR02G15090, LPERR02G15100, LPERR02G15140, LPERR02G15260, LPERR02G15280, LPERR02G15300, LPERR02G15310, LPERR02G15330, LPERR02G15390,
LPERR02G15430, LPERR02G15460, LPERR02G15490, LPERR02G15500, LPERR02G15510, LPERR02G15520, LPERR02G15530, LPERR02G15570, LPERR02G15640, LPERR02G15660, LPERR02G15730, LPERR02G15760, LPERR02G15770, LPERR02G15820, LPERR02G15840, LPERR02G15860, LPERR02G15870, LPERR02G15890, LPERR02G15990, LPERR02G16010, LPERR02G16020, LPERR02G16040, LPERR02G16080, LPERR02G16090, LPERR02G16110,
LPERR02G16170, LPERR02G16180, LPERR02G16220, LPERR02G16230, LPERR02G16270, LPERR02G16350, LPERR02G16380, LPERR02G16400, LPERR02G16480, LPERR02G16530, LPERR02G16660, LPERR02G16740, LPERR02G16790, LPERR02G16800, LPERR02G16810, LPERR02G16930, LPERR02G16950, LPERR02G17030, LPERR02G17050, LPERR02G17080, LPERR02G17150, LPERR02G17170, LPERR02G17340, LPERR02G17350, LPERR02G17400,
LPERR02G17410, LPERR02G17580, LPERR02G17620, LPERR02G17650, LPERR02G17660, LPERR02G17710, LPERR02G17730, LPERR02G17760, LPERR02G17830, LPERR02G17880, LPERR02G17970, LPERR02G18080, LPERR02G18330, LPERR02G18350, LPERR02G18400, LPERR02G18410, LPERR02G18440, LPERR02G18450, LPERR02G18460, LPERR02G18480, LPERR02G18500, LPERR02G18510, LPERR02G18530, LPERR02G18540, LPERR02G18620,
LPERR02G18690, LPERR02G18710, LPERR02G18730, LPERR02G18780, LPERR02G18810, LPERR02G18890, LPERR02G18990, LPERR02G19030, LPERR02G19040, LPERR02G19050, LPERR02G19060, LPERR02G19120, LPERR02G19160, LPERR02G19190, LPERR02G19240, LPERR02G19260, LPERR02G19330, LPERR02G19410, LPERR02G19420, LPERR02G19470, LPERR02G19480, LPERR02G19500, LPERR02G19620, LPERR02G19630, LPERR02G19640,
LPERR02G19650, LPERR02G19690, LPERR02G19760, LPERR02G19810, LPERR02G19850, LPERR02G19870, LPERR02G19920, LPERR02G19950, LPERR02G19980, LPERR02G20020, LPERR02G20060, LPERR02G20070, LPERR02G20230, LPERR02G20490, LPERR02G20500, LPERR02G20510, LPERR02G20520, LPERR02G20550, LPERR02G20560, LPERR02G20610, LPERR02G20620, LPERR02G20690, LPERR02G20740, LPERR02G20870, LPERR02G20910,
LPERR02G21000, LPERR02G21030, LPERR02G21170, LPERR02G21190, LPERR02G21230, LPERR02G21250, LPERR02G21260, LPERR02G21290, LPERR02G21380, LPERR02G21450, LPERR02G21460, LPERR02G21540, LPERR02G21590, LPERR02G21610, LPERR02G21650, LPERR02G21720, LPERR02G21890, LPERR02G21910, LPERR02G21940, LPERR02G22040, LPERR02G22180, LPERR02G22190, LPERR02G22220, LPERR02G22340, LPERR02G22460,
LPERR02G22500, LPERR02G22570, LPERR02G22600, LPERR02G22740, LPERR02G22810, LPERR02G22900, LPERR02G22910, LPERR02G22960, LPERR02G22970, LPERR02G23030, LPERR02G23040, LPERR02G23110, LPERR02G23130, LPERR02G23310, LPERR02G23450, LPERR02G23470, LPERR02G23520, LPERR02G23550, LPERR02G23570, LPERR02G23670, LPERR02G23680, LPERR02G23820, LPERR02G23830, LPERR02G23910, LPERR02G23990,
LPERR02G24040, LPERR02G24110, LPERR02G24150, LPERR02G24210, LPERR02G24230, LPERR02G24240, LPERR02G24290, LPERR02G24320, LPERR02G24350, LPERR02G24380, LPERR02G24390, LPERR02G24410, LPERR02G24460, LPERR02G24530, LPERR02G24550, LPERR02G24560, LPERR02G24570, LPERR02G24580, LPERR02G24590, LPERR02G24600, LPERR02G24650, LPERR02G24720, LPERR02G24800, LPERR02G24870, LPERR02G24930,
LPERR02G25010, LPERR02G25050, LPERR02G25060, LPERR02G25090, LPERR02G25160, LPERR02G25180, LPERR02G25220, LPERR02G25280, LPERR02G25440, LPERR02G25510, LPERR02G25680, LPERR02G25740, LPERR02G25750, LPERR02G25840, LPERR02G25850, LPERR02G26000, LPERR02G26030, LPERR02G26080, LPERR02G26110, LPERR02G26120, LPERR02G26170, LPERR02G26270, LPERR02G26450, LPERR02G26540, LPERR02G26620,
LPERR02G26710, LPERR02G26720, LPERR02G26760, LPERR02G26810, LPERR02G26820, LPERR02G26840, LPERR02G26860, LPERR02G26920, LPERR02G26930, LPERR02G27290, LPERR02G27310, LPERR02G27410, LPERR02G27430, LPERR02G27580, LPERR02G27590, LPERR02G27630, LPERR02G27650, LPERR02G27680, LPERR02G27720, LPERR02G27730, LPERR02G27740, LPERR02G27760, LPERR02G27960, LPERR02G28030, LPERR02G28040,
LPERR02G28060, LPERR02G28070, LPERR02G28090, LPERR02G28170, LPERR02G28190, LPERR02G28200, LPERR02G28300, LPERR02G28360, LPERR02G28440, LPERR02G28540, LPERR02G28550, LPERR02G28660, LPERR02G28710, LPERR02G28740, LPERR02G28750, LPERR02G28780, LPERR02G28820, LPERR02G28840, LPERR02G28860, LPERR02G28880, LPERR02G28900, LPERR02G28910, LPERR02G28950, LPERR02G28960, LPERR02G28990,
LPERR02G29010, LPERR02G29070, LPERR02G29110, LPERR02G29160, LPERR02G29180, LPERR02G29290, LPERR02G29330, LPERR02G29430, LPERR02G29460, LPERR02G29490, LPERR02G29500, LPERR02G29580, LPERR02G29590, LPERR02G29630, LPERR02G29650, LPERR02G29660, LPERR02G29670, LPERR02G29680, LPERR02G29740, LPERR02G29770, LPERR02G29830, LPERR02G29870, LPERR02G29900, LPERR02G29910, LPERR02G29930,
LPERR02G29960, LPERR02G30100, LPERR02G30150, LPERR02G30280, LPERR02G30290, LPERR02G30300, LPERR02G30360, LPERR02G30390, LPERR02G30540, LPERR02G30580, LPERR02G30720, LPERR02G30730, LPERR02G30780, LPERR02G30850, LPERR02G30960, LPERR02G30980, LPERR02G31010, LPERR02G31020, LPERR02G31040, LPERR02G31050, LPERR02G31070, LPERR02G31100, LPERR02G31160, LPERR02G31180, LPERR02G31190,
LPERR02G31210, LPERR02G31280, LPERR02G31290, LPERR02G31300, LPERR02G31310, LPERR02G31320, LPERR02G31340, LPERR02G31350, LPERR02G31360, LPERR02G31370, LPERR02G31390, LPERR02G31520, LPERR02G31530, LPERR02G31540, LPERR02G31580, LPERR02G31620, LPERR02G31650, LPERR02G31770, LPERR02G31800, LPERR02G31810, LPERR02G31860, LPERR02G31940, LPERR03G00030, LPERR03G00050, LPERR03G00240,
LPERR03G00270, LPERR03G00280, LPERR03G00290, LPERR03G00300, LPERR03G00340, LPERR03G00370, LPERR03G00400, LPERR03G00410, LPERR03G00420, LPERR03G00480, LPERR03G00490, LPERR03G00510, LPERR03G00600, LPERR03G00640, LPERR03G00670, LPERR03G00690, LPERR03G00820, LPERR03G00830, LPERR03G00870, LPERR03G00930, LPERR03G00950, LPERR03G00980, LPERR03G00990, LPERR03G01030, LPERR03G01040,
LPERR03G01060, LPERR03G01130, LPERR03G01210, LPERR03G01250, LPERR03G01280, LPERR03G01290, LPERR03G01370, LPERR03G01390, LPERR03G01450, LPERR03G01560, LPERR03G01580, LPERR03G01670, LPERR03G01730, LPERR03G01740, LPERR03G01830, LPERR03G01870, LPERR03G01950, LPERR03G02020, LPERR03G02040, LPERR03G02060, LPERR03G02120, LPERR03G02230, LPERR03G02280, LPERR03G02300, LPERR03G02330,
LPERR03G02350, LPERR03G02440, LPERR03G02470, LPERR03G02550, LPERR03G02570, LPERR03G02640, LPERR03G02650, LPERR03G02680, LPERR03G02740, LPERR03G02760, LPERR03G02810, LPERR03G02820, LPERR03G02910, LPERR03G02950, LPERR03G02970, LPERR03G03050, LPERR03G03070, LPERR03G03110, LPERR03G03130, LPERR03G03140, LPERR03G03180, LPERR03G03240, LPERR03G03260, LPERR03G03420, LPERR03G03470,
LPERR03G03520, LPERR03G03600, LPERR03G03620, LPERR03G03630, LPERR03G03670, LPERR03G03710, LPERR03G03790, LPERR03G03840, LPERR03G03870, LPERR03G03920, LPERR03G04010, LPERR03G04080, LPERR03G04110, LPERR03G04170, LPERR03G04190, LPERR03G04260, LPERR03G04290, LPERR03G04330, LPERR03G04370, LPERR03G04380, LPERR03G04440, LPERR03G04450, LPERR03G04470, LPERR03G04540, LPERR03G04620

Regulon: LPERR11G07100 targets
